IMP biosynthesis via de novo pathway in Parageobacillus caldoxylosilyticus NBRC 107762

Class: Purine metabolism. Proteins placed by automatic annotation (unreviewed entries).

Sub-pathway: IMP from 5-formamido-1-(5-phospho-D-ribosyl)imidazole-4-carboxamide
Step 1 of 1: IMP cyclohydrolase (EC 3.5.4.10); phosphoribosylaminoimidazolecarboxamide formyltransferase (EC 2.1.2.3). Genes: purH (GCA01S_024_00670, A0A023DF74)
  IMP + H2O = 5-formamido-1-(5-phospho-D-ribosyl)imidazole-4-carboxamide [RHEA:18445]
  (6R)-10-formyltetrahydrofolate + 5-amino-1-(5-phospho-beta-D-ribosyl)imidazole-4-carboxamide = 5-formamido-1-(5-phospho-D-ribosyl)imidazole-4-carboxamide + (6S)-5,6,7,8-tetrahydrofolate [RHEA:22192]

Sub-pathway: N(1)-(5-phospho-D-ribosyl)glycinamide from 5-phospho-alpha-D-ribose 1-diphosphate
Step 1 of 2: amidophosphoribosyltransferase (EC 2.4.2.14). Genes: purF (GCA01S_024_00700, A0A023DEH8)
  5-phospho-beta-D-ribosylamine + L-glutamate + diphosphate = 5-phospho-alpha-D-ribose 1-diphosphate + L-glutamine + H2O [RHEA:14905]
Step 2 of 2: phosphoribosylamine--glycine ligase (EC 6.3.4.13). Genes: purD (GCA01S_024_00660, A0A023DEJ6)
  5-phospho-beta-D-ribosylamine + glycine + ATP = N(1)-(5-phospho-beta-D-ribosyl)glycinamide + ADP + phosphate + H(+) [RHEA:17453]

Sub-pathway: N(2)-formyl-N(1)-(5-phospho-D-ribosyl)glycinamide from N(1)-(5-phospho-D-ribosyl)glycinamide (10-formyl THF route)
Step 1 of 1: phosphoribosylglycinamide formyltransferase 1 (EC 2.1.2.2). Genes: purN (GCA01S_024_00680, A0A023DEM2)
  N(1)-(5-phospho-beta-D-ribosyl)glycinamide + (6R)-10-formyltetrahydrofolate = N(2)-formyl-N(1)-(5-phospho-beta-D-ribosyl)glycinamide + (6S)-5,6,7,8-tetrahydrofolate + H(+) [RHEA:15053]

Sub-pathway: 5-amino-1-(5-phospho-D-ribosyl)imidazole from N(2)-formyl-N(1)-(5-phospho-D-ribosyl)glycinamide
Step 1 of 2: phosphoribosylformylglycinamidine synthase (EC 6.3.5.3). Genes: purL (GCA01S_024_00710, A0A023DEK0), purS (GCA01S_024_00730, A0A023DEM8)
  N(2)-formyl-N(1)-(5-phospho-beta-D-ribosyl)glycinamide + L-glutamine + ATP + H2O = 2-formamido-N(1)-(5-O-phospho-beta-D-ribosyl)acetamidine + L-glutamate + ADP + phosphate + H(+) [RHEA:17129]
Step 1 of 2: phosphoribosylformylglycinamidine synthase (EC 6.3.5.3); glutaminase (EC 3.5.1.2). Genes: purQ (GCA01S_024_00720, A0A023DF78)
  N(2)-formyl-N(1)-(5-phospho-beta-D-ribosyl)glycinamide + L-glutamine + ATP + H2O = 2-formamido-N(1)-(5-O-phospho-beta-D-ribosyl)acetamidine + L-glutamate + ADP + phosphate + H(+) [RHEA:17129]
  L-glutamine + H2O = L-glutamate + NH4(+) [RHEA:15889]
Step 2 of 2: phosphoribosylformylglycinamidine cyclo-ligase (EC 6.3.3.1). Genes: purM (GCA01S_024_00690, A0A023DEP0)
  2-formamido-N(1)-(5-O-phospho-beta-D-ribosyl)acetamidine + ATP = 5-amino-1-(5-phospho-beta-D-ribosyl)imidazole + ADP + phosphate + H(+) [RHEA:23032]

Sub-pathway: 5-amino-1-(5-phospho-D-ribosyl)imidazole-4-carboxylate from 5-amino-1-(5-phospho-D-ribosyl)imidazole (N5-CAIR route)
Step 1 of 2: 5-(carboxyamino)imidazole ribonucleotide synthase (EC 6.3.4.18). Genes: purK (GCA01S_024_00760, A0A023DEK6)
  5-amino-1-(5-phospho-beta-D-ribosyl)imidazole + hydrogencarbonate + ATP = 5-carboxyamino-1-(5-phospho-D-ribosyl)imidazole + ADP + phosphate + 2 H(+) [RHEA:19317]
Step 2 of 2: 5-(carboxyamino)imidazole ribonucleotide mutase (EC 5.4.99.18). Genes: purE (GCA01S_024_00770, A0A023DF81)
  5-carboxyamino-1-(5-phospho-D-ribosyl)imidazole + H(+) = 5-amino-1-(5-phospho-D-ribosyl)imidazole-4-carboxylate [RHEA:13193]

Sub-pathway: 5-amino-1-(5-phospho-D-ribosyl)imidazole-4-carboxamide from 5-amino-1-(5-phospho-D-ribosyl)imidazole-4-carboxylate
Step 1 of 2: phosphoribosylaminoimidazolesuccinocarboxamide synthase (EC 6.3.2.6). Genes: purC (GCA01S_024_00740, A0A023DEP5)
  5-amino-1-(5-phospho-D-ribosyl)imidazole-4-carboxylate + L-aspartate + ATP = (2S)-2-[5-amino-1-(5-phospho-beta-D-ribosyl)imidazole-4-carboxamido]succinate + ADP + phosphate + 2 H(+) [RHEA:22628]
Step 2 of 2: adenylosuccinate lyase (EC 4.3.2.2). Genes: purB (GCA01S_024_00750, A0A023DEI4)
  N(6)-(1,2-dicarboxyethyl)-AMP = fumarate + AMP [RHEA:16853]
  (2S)-2-[5-amino-1-(5-phospho-beta-D-ribosyl)imidazole-4-carboxamido]succinate = 5-amino-1-(5-phospho-beta-D-ribosyl)imidazole-4-carboxamide + fumarate [RHEA:23920]

Sub-pathway: formate from 10-formyl-5,6,7,8-tetrahydrofolate
Step 1 of 1: formyltetrahydrofolate deformylase (EC 3.5.1.10). Genes: purU (GCA01S_071_00020, A0A023DJP8)
  (6R)-10-formyltetrahydrofolate + H2O = (6S)-5,6,7,8-tetrahydrofolate + formate + H(+) [RHEA:19833]
